GMP biosynthesis in Nitrosomonas communis

Class: Purine metabolism. Proteins placed by automatic annotation (unreviewed entries).

Sub-pathway: GMP from XMP (L-Gln route)
Step 1 of 1: GMP synthase (glutamine-hydrolyzing) (EC 6.3.5.2). Genes: guaA (AAW31_12275, A0A0F7KCX9), guaA (SAMN05421863_104818, A0A1I4T9S6)
  XMP + L-glutamine + ATP + H2O = GMP + L-glutamate + AMP + diphosphate + 2 H(+) [RHEA:11680]
